Taurine biosynthesis in Bombus vosnesenskii

Class: Organosulfur biosynthesis. Proteins placed by automatic annotation (unreviewed entries).

Sub-pathway: hypotaurine from L-cysteine
Step 1 of 2: cysteine dioxygenase (EC 1.13.11.20). Genes: LOC117231569 (A0A6J3K0L3)
  L-cysteine + O2 = 3-sulfino-L-alanine + H(+) [RHEA:20441]
